Siroheme biosynthesis in Streptomyces vietnamensis

Class: Porphyrin-containing compound metabolism. Proteins placed by automatic annotation (unreviewed entries).

Sub-pathway: sirohydrochlorin from precorrin-2
Step 1 of 1: precorrin-2 dehydrogenase (EC 1.3.1.76). Genes: SVTN_07160 (A0A0B5HUW1)
  precorrin-2 + NAD(+) = sirohydrochlorin + NADH + 2 H(+) [RHEA:15613]
